Porphyrin metabolism - Simplicispira suum
KEGG pathway simp00860
Organism: Simplicispira suum (Prokaryotes > Bacteria > Betaproteobacteria > Simplicispira)
Projected from a reference pathway through KEGG orthologs, so not all of it need apply to this organism.
Class: Metabolism > Metabolism of cofactors and vitamins

Porphyrins are a group of chemical compounds with the backbone ring structure consisting of four linked pyrrole units. Metal complexes of porphyrins, as well as those of corrinoids with the one-carbon shorter ring structure, play important biological roles. They include iron-containing heme, magnesium-containing chlorophyll, nickel-containing coenzyme F430 and cobalt-containing cobamide (such as vitamin B12 coenzyme) as shown in this map.

Heme biosynthesis, plants and bacteria, glutamate => heme (module M00121, complete in this genome)
Step 1: L-Glutamate => L-Glutamyl-tRNA(Glu). tRNA(Glu) + L-Glutamate + ATP <=> L-Glutamyl-tRNA(Glu) + Diphosphate + AMP (R05578, EC 6.1.1.17). Catalysed by glutamyl-tRNA synthetase: C6571_00810.
Step 2: L-Glutamyl-tRNA(Glu) => (S)-4-Amino-5-oxopentanoate. L-Glutamyl-tRNA(Glu) + NADPH + H+ <=> (S)-4-Amino-5-oxopentanoate + tRNA(Glu) + NADP+ (R04109, EC 1.2.1.70). Catalysed by glutamyl-tRNA reductase: C6571_03910.
Step 3: (S)-4-Amino-5-oxopentanoate => 5-Aminolevulinate. 5-Aminolevulinate <=> (S)-4-Amino-5-oxopentanoate (R02272, EC 5.4.3.8). Catalysed by glutamate-1-semialdehyde 2,1-aminomutase: hemL (C6571_11175).
Step 4: 5-Aminolevulinate => Porphobilinogen. 2 5-Aminolevulinate <=> Porphobilinogen + 2 H2O (R00036, EC 4.2.1.24). Catalysed by porphobilinogen synthase: C6571_06150.
Step 5: Porphobilinogen => Hydroxymethylbilane. 4 Porphobilinogen + H2O <=> Hydroxymethylbilane + 4 Ammonia (R00084, EC 2.5.1.61). Catalysed by hydroxymethylbilane synthase: C6571_12830.
Step 6: Hydroxymethylbilane => Uroporphyrinogen III. Hydroxymethylbilane <=> Uroporphyrinogen III + H2O (R03165, EC 4.2.1.75). Catalysed by uroporphyrinogen-III synthase: C6571_12825.
Step 7: Uroporphyrinogen III => Coproporphyrinogen III. Uroporphyrinogen III <=> Coproporphyrinogen III + 4 CO2 (R03197, EC 4.1.1.37). Catalysed by uroporphyrinogen decarboxylase: C6571_05145.
Step 8: Coproporphyrinogen III => Protoporphyrinogen IX. Coproporphyrinogen III + Oxygen <=> Protoporphyrinogen IX + 2 CO2 + 2 H2O (R03220, EC 1.3.3.3). Catalysed by coproporphyrinogen III oxidase: C6571_15455. Alternatively: Coproporphyrinogen III + 2 S-Adenosyl-L-methionine <=> Protoporphyrinogen IX + 2 CO2 + 2 L-Methionine + 2 5'-Deoxyadenosine (R06895, EC 1.3.98.3). Catalysed by oxygen-independent coproporphyrinogen III oxidase: hemN (C6571_16315).
Step 9: Protoporphyrinogen IX => Protoporphyrin. Protoporphyrinogen IX + 3 Oxygen <=> Protoporphyrin + 3 Hydrogen peroxide (R03222, EC 1.3.3.4). Catalysed by protoporphyrinogen/coproporphyrinogen III oxidase: C6571_04330. Alternatively: Protoporphyrinogen IX + 3 Acceptor <=> Protoporphyrin + 3 Reduced acceptor (R12605, EC 1.3.99.-). Catalysed by protoporphyrinogen IX oxidase: C6571_06145.
Step 10: Protoporphyrin => Heme. Protoporphyrin + Fe2+ <=> Heme + 2 H+ (R00310, EC 4.98.1.1). Catalysed by protoporphyrin/coproporphyrin ferrochelatase: C6571_14030.

Heme biosynthesis, bacteria, glutamyl-tRNA => coproporphyrin III => heme (module M00926, partly present)
Step 1: L-Glutamyl-tRNA(Glu) => (S)-4-Amino-5-oxopentanoate. Reaction R04109 (C6571_03910), as in step 2 of module M00121.
Step 2: (S)-4-Amino-5-oxopentanoate => 5-Aminolevulinate. Reaction R02272 (hemL), as in step 3 of module M00121.
Step 3: 5-Aminolevulinate => Porphobilinogen. Reaction R00036 (C6571_06150), as in step 4 of module M00121.
Step 4: Porphobilinogen => Hydroxymethylbilane. Reaction R00084 (C6571_12830), as in step 5 of module M00121.
Step 5: Hydroxymethylbilane => Uroporphyrinogen III. Reaction R03165 (C6571_12825), as in step 6 of module M00121.
Step 6: Uroporphyrinogen III => Coproporphyrinogen III. Reaction R03197 (C6571_05145), as in step 7 of module M00121.
Step 7: Coproporphyrinogen III => Coproporphyrin III. Coproporphyrinogen III + 3 Oxygen <=> Coproporphyrin III + 3 Hydrogen peroxide (R04178, EC 1.3.3.15). Catalysed by protoporphyrinogen/coproporphyrinogen III oxidase: C6571_04330.
Step 8: Coproporphyrin III => Fe-coproporphyrin III. Fe-coproporphyrin III + 2 H+ <=> Coproporphyrin III + Fe2+ (R11329, EC 4.99.1.9). Catalysed by protoporphyrin/coproporphyrin ferrochelatase: C6571_14030.
Step 9: Fe-coproporphyrin III => Heme. Reaction R11522. No gene is listed for this step.

Further reactions
* Uroporphyrinogen III => Precorrin 2. 2 S-Adenosyl-L-methionine + Uroporphyrinogen III <=> 2 S-Adenosyl-L-homocysteine + Precorrin 2 (R03194, EC 2.1.1.107). Catalysed by uroporphyrin-III C-methyltransferase: cobA (C6571_09645), cobA (C6571_13030); uroporphyrin-III C-methyltransferase: C6571_12820.
* Uroporphyrinogen I => Coproporphyrinogen I. Uroporphyrinogen I <=> Coproporphyrinogen I + 4 CO2 (R04972, EC 4.1.1.37). Catalysed by uroporphyrinogen decarboxylase: C6571_05145.

Other genes on the map
* C6571_09640: cytochrome

Modules complete in this genome
* Heme biosynthesis, plants and bacteria, glutamate => heme (M00121)
